Folate biosynthesis in Streptococcus downii
Subsystem of 1968889.3 (emmamglass/ProbioticsAndWomensHealth), a genome-scale metabolic model of Streptococcus downii. It holds 14 reactions and 9 genes.
The model file names no subsystems; reactions are grouped by the subsystem or pathway that their identifiers have in BiGG, VMH, KEGG or MetaCyc, so a group may be only a fragment of its pathway.
The model names genes by KEGG entries, such as fva:FV113G1_34140. These are probably homologs, not this organism's own genes.

- H2O + GTP -> Formamidopyrimidine nucleoside triphosphate + H+ in the cytosol. Gtp 8,9-Hydrolase (EC 3.5.4.16), encoded by fva:FV113G1_34140 or spn:SP_0291.
- H2O + Formamidopyrimidine nucleoside triphosphate <-> Formate + 2,5-Diaminopyrimidine nucleoside triphosphate + H+ in the cytosol. Formamidopyrimidine Nucleoside Triphosphate Amidohydrolase (EC 3.5.4.16), encoded by fva:FV113G1_34140 or spn:SP_0291.
- 2,5-Diaminopyrimidine nucleoside triphosphate <-> 2,5-Diamino-6-(5'-triphosphoryl-3',4'-trihydroxy-2'-oxopentyl)- amino-4-oxopyrimidine in the cytosol. 2,5-Diaminopyrimidine Nucleoside Triphosphate Mutase (EC 3.5.4.16), encoded by fva:FV113G1_34140 or spn:SP_0291.
- 2,5-Diamino-6-(5'-triphosphoryl-3',4'-trihydroxy-2'-oxopentyl)- amino-4-oxopyrimidine -> 7,8-Dihydroneopterin 3'-triphosphate + H2O in the cytosol. 2-Amino-4-Hydroxy-6-(Erythro-1,2,3-Trihydroxypropyl) Dihydropteridine Triphosphate Hydrolase (EC 3.5.4.16), encoded by fva:FV113G1_34140 or spn:SP_0291.
- 7,8-Dihydroneopterin 3'-triphosphate <-> Triphosphate + 6-Pyruvoyltetrahydropterin in the cytosol. 2-Amino-4-Hydroxy-6-(Erythro-1,2,3-Trihydroxypropyl) Dihydropteridine Triphosphate Lyase (EC 4.2.3.12), encoded by sgw:D7D53_06350.
- H2O + 7,8-Dihydroneopterin 3'-triphosphate <-> 2-amino-4-oxo-3,4,5,6,7,8-hexahydropteridine-6-carboxylate + H+ + Acetaldehyde + Triphosphate in the cytosol. 7,8-Dihydroneopterin 3'-Triphosphate Acetaldehyde-Lyase (6-Carboxy-5,6,7,8-Tetrahydropterin And Triphosphate-Forming) (EC 4.1.2.50), encoded by sgw:D7D53_06350.
- 2-amino-4-oxo-4,7-dihydro-3H-pyrrolo[2,3-d]pyrimidine-5-carboxylate + ATP + NH3 -> 7-Cyano-7-deazaguanine + H2O + ADP + Phosphate + H+ in the cytosol. 7-carboxy-7-carbaguanine:ammonia ligase (ADP-forming) (EC 6.3.4.20), encoded by sgw:D7D53_06345.
- L-Glutamine + Chorismate <-> ADC + L-Glutamate in the cytosol. Aminodeoxychorismate Synthase (EC 2.6.1.85), encoded by strn:SNAG_0655.
- Dihydropteroate + ATP + L-Glutamate -> Dihydrofolate + ADP + Phosphate + H+ in the cytosol. 7,8-dihydrofolate synthetase (EC 6.3.2.12, 6.3.2.17), encoded by strn:SNAG_1720 or sor:SOR_0227.
- ADC -> Pyruvate + H+ + ABEE in the cytosol. Aminodeoxychorismate Lyase (EC 4.1.3.38), encoded by strn:SNAG_0655.
- ABEE + 2-Amino-4-hydroxy-6-hydroxymethyl-7-8-dihydropteridinediphosphate -> PPi + Dihydropteroate in the cytosol. (2-amino-4-hydroxy-7,8-dihydropteridin-6-yl)methyl-diphosphate:4-aminobenzoate 2-amino-4-hydroxydihydropteridine-6-methenyltransferase (EC 2.5.1.15), encoded by strn:SNAG_0293.
- 6-hydroxymethyl dihydropterin + ABEE <-> H2O + Dihydropteroate in the cytosol. 2-Amino-4-hydroxy-6-hydroxymethyl-7,8-dihydropteridine:4- (EC 2.5.1.15), encoded by strn:SNAG_0293.
- Dihydroneopterin <-> Glycolaldehyde + 6-hydroxymethyl dihydropterin in the cytosol. Dihydroneopterin Aldolase (EC 4.1.2.25), encoded by std:SPPN_02425.
- ATP + 6-hydroxymethyl dihydropterin <-> AMP + 2 H+ + 2-Amino-4-hydroxy-6-hydroxymethyl-7-8-dihydropteridinediphosphate in the cytosol. 2-amino-4-hydroxy-6-hydroxymethyldihydropteridine diphosphokinase (EC 2.7.6.3), encoded by std:SPPN_02425.

Genes: strn:SNAG_1720, sor:SOR_0227, fva:FV113G1_34140, spn:SP_0291, sgw:D7D53_06350, sgw:D7D53_06345, strn:SNAG_0293, strn:SNAG_0655, std:SPPN_02425